One subsystem of KBase model GCF_000981505.1, a genome-scale metabolic model of Candidatus Methylopumilus planktonicus: 5 reactions and 6 genes.
The model file names no subsystems; reactions are grouped by the subsystem or pathway that their identifiers have in BiGG, VMH, KEGG or MetaCyc, so a group may be only a fragment of its pathway.

- H2O + Inositol 3-phosphate => Phosphate + L-Inositol in the cytosol. 1D-myo-Inositol 3-phosphate phosphohydrolase (EC 3.1.3.25), encoded by BN1208_RS05030. KEGG R01187.
- NADP + dTDP-rhamnose <=> NADPH + H+ + dTDP-4-oxo-L-rhamnose in the cytosol. dTDP-6-deoxy-L-mannose:NADP+ 4-oxidoreductase (EC 1.1.1.133), encoded by BN1208_RS04685. KEGG R02777.
- dTDP-4-oxo-6-deoxy-D-glucose <=> dTDP-4-oxo-L-rhamnose in the cytosol. dTDP-4-dehydro-6-deoxy-D-glucose 3,5-epimerase (EC 5.1.3.13), encoded by BN1208_RS04610 and BN1208_RS04680. KEGG R06514.
- Glucose-1-phosphate + TTP => PPi + dTDPglucose in the cytosol. dTTP:alpha-D-glucose-1-phosphate thymidylyltransferase (EC 2.7.7.24), no gene assigned. KEGG R02328.
- dTDPglucose => H2O + dTDP-4-oxo-6-deoxy-D-glucose in the cytosol. dTDPglucose 4,6-hydro-lyase (EC 4.2.1.46), encoded by BN1208_RS04690 and BN1208_RS06990. KEGG R06513.

Genes: BN1208_RS04610, BN1208_RS04680, BN1208_RS04690, BN1208_RS06990, BN1208_RS05030, BN1208_RS04685

Subsystem: Streptomycin biosynthesis